Chlorocyclohexane and chlorobenzene degradation - Zhouia spongiae
KEGG pathway zsp00361
Organism: Zhouia spongiae (Prokaryotes > Bacteria > Bacteroidota > Zhouia)
Projected from a reference pathway through KEGG orthologs, so not all of it need apply to this organism.
Class: Metabolism > Xenobiotics biodegradation and metabolism

Reactions:
- 2,5-Dichloro-carboxymethylenebut-2-en-4-olide => 2,5-Dichloro-4-oxohex-2-enedioate. 2,5-Dichloro-carboxymethylenebut-2-en-4-olide + H2O <=> 2,5-Dichloro-4-oxohex-2-enedioate (R06835, EC 3.1.1.45). Catalysed by carboxymethylenebutenolidase: MQE36_15455.
- cis-2-Chloro-4-carboxymethylenebut-2-en-1,4-olide => 2-Chloromaleylacetate. cis-2-Chloro-4-carboxymethylenebut-2-en-1,4-olide + H2O <=> 2-Chloromaleylacetate (R05511, EC 3.1.1.45). Catalysed by carboxymethylenebutenolidase: MQE36_15455.
- trans-4-Carboxymethylenebut-2-en-4-olide => 2-Maleylacetate. trans-4-Carboxymethylenebut-2-en-4-olide + H2O <=> 2-Maleylacetate (R06838, EC 3.1.1.45). Catalysed by carboxymethylenebutenolidase: MQE36_15455.
- cis-4-Carboxymethylenebut-2-en-4-olide => 2-Maleylacetate. cis-4-Carboxymethylenebut-2-en-4-olide + H2O <=> 2-Maleylacetate (R03893, EC 3.1.1.45). Catalysed by carboxymethylenebutenolidase: MQE36_15455.
- Protoanemonin => cis-Acetylacrylate. Protoanemonin + H2O <=> cis-Acetylacrylate (R05510, EC 3.1.1.45). Catalysed by carboxymethylenebutenolidase: MQE36_15455.
- 2,3,5-Trichlorodienelactone => 2,3,5-Trichloromaleylacetate. 2,3,5-Trichlorodienelactone + H2O <=> 2,3,5-Trichloromaleylacetate (R09136, EC 3.1.1.45). Catalysed by carboxymethylenebutenolidase: MQE36_15455.
